MapMan bin: RNA biosynthesis > RNA polymerase III-dependent transcription > TFIIIf transcription factor heterodimer > small subunit
Species: Ananas comosus
Database: MapMan bin assignment (PLAZA 5.0)
Identifier: 15.4.6.1
Parent bin: RNA biosynthesis > RNA polymerase III-dependent transcription > TFIIIf transcription factor heterodimer

Genes assigned to this bin (1):
- LOC109720458 (DNA-directed RNA polymerase III subunit RPC5)
